Organism: Rattus norvegicus (translated from human by orthology)

Regulation collected from pathway and interaction resources:
- Binding partners, no direction known: Eps15 [BioGRID, HINT, IntAct; PMID 21762413, 27237791, 35271311]; [this gene product] [DIP, HINT, Lit-BM-17; PMID 17540576]

Target: Fcho2
Identifier: D3ZYR1
Protein name: F-BAR domain only protein 2